A KEGG organism pathway
Organism: Legionella lytica (Prokaryotes > Bacteria > other Gammaproteobacteria > Legionella)
The steps and any description are KEGG's general ones. This genome's genes are matched to them by orthology.

[Reaction sequence 1 (genes listed for only part of it)]
1. Acetyl-CoA + Oxaloacetate <=> Citrate. Citrate + CoA <=> Acetyl-CoA + H2O + Oxaloacetate (R00351, EC 2.3.3.1, 2.3.3.5). Catalysed by citrate synthase: gltA (J2N86_09240); 2-methylcitrate synthase: prpC (J2N86_09100).
2. Citrate <=> cis-Aconitate. Citrate <=> cis-Aconitate + H2O (R01325, EC 4.2.1.3). Catalysed by aconitate hydratase A / 2-methylisocitrate dehydratase: acnA (J2N86_08970).
3. cis-Aconitate <=> Isocitrate. Isocitrate <=> cis-Aconitate + H2O (R01900, EC 4.2.1.3). Catalysed by aconitate hydratase A / 2-methylisocitrate dehydratase: acnA.
4. Isocitrate => Glyoxylate. Reaction R00479. No gene is listed for this step.
5. Acetyl-CoA + Glyoxylate => (S)-Malate. Reaction R00472 or R00473 then R10612. No gene is listed for this step.
6. (S)-Malate <=> Oxaloacetate. (S)-Malate + NAD+ <=> Oxaloacetate + NADH + H+ (R00342, EC 1.1.1.37). Catalysed by malate dehydrogenase: J2N86_04320.

[Further reactions]
Acetyl-CoA => Acetoacetyl-CoA. 2 Acetyl-CoA <=> CoA + Acetoacetyl-CoA (R00238, EC 2.3.1.9). Catalysed by acetyl-CoA C-acetyltransferase: J2N86_06710, J2N86_07685, J2N86_13410.
Acetoacetyl-CoA => (R)-3-Hydroxybutanoyl-CoA. (R)-3-Hydroxybutanoyl-CoA + NADP+ <=> Acetoacetyl-CoA + NADPH + H+ (R01977, EC 1.1.1.36). Catalysed by acetoacetyl-CoA reductase: phbB (J2N86_03390), phbB (J2N86_03395).
2-Phosphoglycolate => Glycolate. 2-Phosphoglycolate + H2O <=> Glycolate + Orthophosphate (R01334, EC 3.1.3.18). Catalysed by phosphoglycolate phosphatase: J2N86_04545.
Hydrogen peroxide => Oxygen. 2 Hydrogen peroxide <=> Oxygen + 2 H2O (R00009, EC 1.11.1.6). Catalysed by catalase: J2N86_05940.
Glycine => L-Serine. 5,10-Methylenetetrahydrofolate + Glycine + H2O <=> Tetrahydrofolate + L-Serine (R00945, EC 2.1.2.1). Catalysed by glycine hydroxymethyltransferase: J2N86_05325.
Glycine => Ammonia. Glycine + Tetrahydrofolate + NAD+ <=> 5,10-Methylenetetrahydrofolate + Ammonia + CO2 + NADH + H+ (R01221, EC 1.4.1.27). Catalysed by glycine cleavage system P protein (glycine dehydrogenase) subunit 1: gcvPA (J2N86_12895); glycine cleavage system P protein (glycine dehydrogenase) subunit 2: gcvPB (J2N86_12905); dihydrolipoyl dehydrogenase: lpdA (J2N86_08080); glycine cleavage system T protein (aminomethyltransferase): gcvT (J2N86_12885); glycine cleavage system H protein: gcvH (J2N86_12890).
L-Glutamate => L-Glutamine. ATP + L-Glutamate + Ammonia <=> ADP + Orthophosphate + L-Glutamine (R00253, EC 6.3.1.2). Catalysed by glutamine synthetase: glnA (J2N86_09485), J2N86_14155.
Acetate => Acetyl-CoA. ATP + Acetate + CoA <=> AMP + Diphosphate + Acetyl-CoA (R00235, EC 6.2.1.1). Catalysed by acetyl-CoA synthetase: acs (J2N86_12840).
4-Hydroxy-2-oxoglutarate <=> Pyruvate + Glyoxylate (R00470, EC 4.1.3.42). Catalysed by 2-dehydro-3-deoxyphosphogluconate aldolase / (4S)-4-hydroxy-2-oxoglutarate aldolase: J2N86_01965, J2N86_10825.

The pathway described above: Glyoxylate and dicarboxylate metabolism - Legionella lytica
KEGG pathway lly00630
Class: Metabolism > Carbohydrate metabolism

[Modules complete in this genome]
Glycine cleavage system (M00621)
